Organism: Propionivibrio dicarboxylicus. Proteins placed by automatic annotation (unreviewed entries).

Member: chorismate lyase (EC 4.1.3.40). Genes: ubiC (SAMN05660652_02923, A0A1G8I415)
  chorismate = 4-hydroxybenzoate + pyruvate [RHEA:16505]
Member: 4-hydroxybenzoate polyprenyltransferase (EC 2.5.1.39). Genes: ubiA (SAMN05660652_03949, A0A1G8MYZ2)
  all-trans-octaprenyl diphosphate + 4-hydroxybenzoate = 4-hydroxy-3-(all-trans-octaprenyl)benzoate + diphosphate [RHEA:27782]
Member: 2-methoxy-6-polyprenyl-1,4-benzoquinol methylase (EC 2.1.1.201); demethylmenaquinone methyltransferase (EC 2.1.1.163). Genes: ubiE (SAMN05660652_00425, A0A1G7W6E4)
  a 2-methoxy-6-(all-trans-polyprenyl)benzene-1,4-diol + S-adenosyl-L-methionine = a 5-methoxy-2-methyl-3-(all-trans-polyprenyl)benzene-1,4-diol + S-adenosyl-L-homocysteine + H(+) [RHEA:28286]
  a 2-demethylmenaquinol + S-adenosyl-L-methionine = a menaquinol + S-adenosyl-L-homocysteine + H(+) [RHEA:42640]
Member: 4-hydroxy-3-polyprenylbenzoate decarboxylase (EC 4.1.1.98). Genes: ubiD (SAMN05660652_03950, A0A1G8MYM5)
  a 4-hydroxy-3-(all-trans-polyprenyl)benzoate + H(+) = a 2-(all-trans-polyprenyl)phenol + CO2 [RHEA:41680]
Member: 3-demethylubiquinol 3-O-methyltransferase (EC 2.1.1.64); 2-polyprenyl-6-hydroxyphenol methylase (EC 2.1.1.222). Genes: ubiG (SAMN05660652_01578, A0A1G8BRU8)
  a 3-demethylubiquinol + S-adenosyl-L-methionine = a ubiquinol + S-adenosyl-L-homocysteine + H(+) [RHEA:44380]
  a 3-(all-trans-polyprenyl)benzene-1,2-diol + S-adenosyl-L-methionine = a 2-methoxy-6-(all-trans-polyprenyl)phenol + S-adenosyl-L-homocysteine + H(+) [RHEA:31411]
Member: 3-demethoxyubiquinol 3-hydroxylase (EC 1.14.99.60). Genes: coq7 (SAMN05660652_03052, A0A1G8IPD9)
  a 5-methoxy-2-methyl-3-(all-trans-polyprenyl)benzene-1,4-diol + AH2 + O2 = a 3-demethylubiquinol + A + H2O [RHEA:50908]
Other members. Genes: ubiK (SAMN05660652_00246, A0A1G7VN30), ubiJ (SAMN05660652_00427, A0A1G7W6N3), ubiT (SAMN05660652_00461, A0A1G7WAW9), ubiU (SAMN05660652_00463, A0A1G7WB67), ubiB (SAMN05660652_00477, A0A1G7WCM8), ubiV (SAMN05660652_00462, A0A1G7WDC5), SAMN05660652_03758 (A0A1G8M1M1), SAMN05660652_03818 (A0A1G8MEJ4)

Pathway: ubiquinone biosynthesis (cofactor biosynthesis) in Propionivibrio dicarboxylicus.
